AMP biosynthesis via de novo pathway in Thermocrinis ruber

Class: Purine metabolism. Proteins placed by automatic annotation (unreviewed entries).

Sub-pathway: AMP from IMP
Step 1 of 2: adenylosuccinate synthase (EC 6.3.4.4). Genes: purA (THERU_03330, W0DFR0)
  IMP + L-aspartate + GTP = N(6)-(1,2-dicarboxyethyl)-AMP + GDP + phosphate + 2 H(+) [RHEA:15753]
Step 2 of 2: adenylosuccinate lyase (EC 4.3.2.2). Genes: THERU_05375 (W0DGP0)
  N(6)-(1,2-dicarboxyethyl)-AMP = fumarate + AMP [RHEA:16853]
  (2S)-2-[5-amino-1-(5-phospho-beta-D-ribosyl)imidazole-4-carboxamido]succinate = 5-amino-1-(5-phospho-beta-D-ribosyl)imidazole-4-carboxamide + fumarate [RHEA:23920]
